Organism: Chelonobacter oris. Proteins placed by automatic annotation (unreviewed entries).

Sub-pathway: 4-methyl-5-(2-phosphoethyl)-thiazole from 5-(2-hydroxyethyl)-4-methylthiazole
Step 1 of 1: hydroxyethylthiazole kinase (EC 2.7.1.50). Genes: thiM (OA57_01010, A0A0A3BD69)
  5-(2-hydroxyethyl)-4-methylthiazole + ATP = 4-methyl-5-(2-phosphooxyethyl)-thiazole + ADP + H(+) [RHEA:24212]

Sub-pathway: thiamine phosphate from 4-amino-2-methyl-5-diphosphomethylpyrimidine and 4-methyl-5-(2-phosphoethyl)-thiazole
Step 1 of 1: thiamine phosphate synthase (EC 2.5.1.3). Genes: thiE (OA57_01020, A0A0A3BCY9)
  2-[(2R,5Z)-2-carboxy-4-methylthiazol-5(2H)-ylidene]ethyl phosphate + 4-amino-2-methyl-5-(diphosphooxymethyl)pyrimidine + 2 H(+) = thiamine phosphate + CO2 + diphosphate [RHEA:47844]
  2-(2-carboxy-4-methylthiazol-5-yl)ethyl phosphate + 4-amino-2-methyl-5-(diphosphooxymethyl)pyrimidine + 2 H(+) = thiamine phosphate + CO2 + diphosphate [RHEA:47848]
  4-methyl-5-(2-phosphooxyethyl)-thiazole + 4-amino-2-methyl-5-(diphosphooxymethyl)pyrimidine + H(+) = thiamine phosphate + diphosphate [RHEA:22328]

Sub-pathway: thiamine diphosphate from thiamine phosphate
Step 1 of 1: thiamine-phosphate kinase (EC 2.7.4.16). Genes: thiL (OA57_02760, A0A0A3AP62)
  thiamine phosphate + ATP = thiamine diphosphate + ADP [RHEA:15913]

Not placed at a step:
Member: tRNA uracil 4-sulfurtransferase (EC 2.8.1.4). Genes: thiI (OA57_02790, A0A0A3ATX5)
  [ThiI sulfur-carrier protein]-S-sulfanyl-L-cysteine + a uridine in tRNA + 2 reduced [2Fe-2S]-[ferredoxin] + ATP + H(+) = [ThiI sulfur-carrier protein]-L-cysteine + a 4-thiouridine in tRNA + 2 oxidized [2Fe-2S]-[ferredoxin] + AMP + diphosphate [RHEA:24176]
  [ThiS sulfur-carrier protein]-C-terminal Gly-Gly-AMP + S-sulfanyl-L-cysteinyl-[cysteine desulfurase] + AH2 = [ThiS sulfur-carrier protein]-C-terminal-Gly-aminoethanethioate + L-cysteinyl-[cysteine desulfurase] + A + AMP + 2 H(+) [RHEA:43340]
Member: phosphomethylpyrimidine synthase (EC 4.1.99.17). Genes: thiC (OA57_00950, A0A0A3APV7)
  5-amino-1-(5-phospho-beta-D-ribosyl)imidazole + S-adenosyl-L-methionine = 4-amino-2-methyl-5-(phosphooxymethyl)pyrimidine + CO + 5'-deoxyadenosine + formate + L-methionine + 3 H(+) [RHEA:24840]
Member: aminopyrimidine aminohydrolase (EC 3.5.99.2). Genes: OA57_01000 (A0A0A3APW7)
  4-amino-5-aminomethyl-2-methylpyrimidine + H2O = 4-amino-5-hydroxymethyl-2-methylpyrimidine + NH4(+) [RHEA:31799]
  thiamine + H2O = 5-(2-hydroxyethyl)-4-methylthiazole + 4-amino-5-hydroxymethyl-2-methylpyrimidine + H(+) [RHEA:17509]
Other members. Genes: OA57_01015 (A0A0A3APR1)

Pathway: thiamine diphosphate biosynthesis (cofactor biosynthesis) in Chelonobacter oris.
